Organism: Rosa chinensis
Source: RchinensisCyc enzyme list, placed on PMN pathways by enzyme name (computationally predicted pathway/genome database)

Steps:
1. cyanidin 3,7-di-O-β-D-glucoside + 1-O-4-hydroxybenzoyl-β-D-glucose => cyanidin 3-O-glucoside-7-O-(6-O-(p-hydroxybenzoyl)-glucoside) + D-glucopyranose (EC 2.3.1.-)
   enzyme: cyanidin 3,7-diglucoside acyltransferase, encoded by RcHm_v2.0_Chr2g0176791, RcHm_v2.0_Chr5g0035731, RcHm_v2.0_Chr6g0248941, RcHm_v2.0_Chr6g0248961, RcHm_v2.0_Chr6g0248981, RcHm_v2.0_Chr6g0248991, RcHm_v2.0_Chr6g0249001, RcHm_v2.0_Chr6g0249011, RcHm_v2.0_Chr6g0249021, RcHm_v2.0_Chr6g0249031, RcHm_v2.0_Chr6g0249041, RcHm_v2.0_Chr6g0249071, RcHm_v2.0_Chr6g0249091, RcHm_v2.0_Chr6g0249111, RcHm_v2.0_Chr6g0252481, RcHm_v2.0_Chr6g0252491, RcHm_v2.0_Chr6g0264501, RcHm_v2.0_Chr4g0398271, RcHm_v2.0_Chr4g0398291, RcHm_v2.0_Chr4g0398311, RcHm_v2.0_Chr4g0401601, RcHm_v2.0_Chr4g0401701, RcHm_v2.0_Chr2g0108421
2. cyanidin 3-O-glucoside-7-O-(6-O-(p-hydroxybenzoyl)-glucoside) + 1-O-4-hydroxybenzoyl-β-D-glucose => cyanidin 3-O-glucoside-7-O-(6-O-(4-O-(glucosyl)-oxybenzoyl)-glucoside) + 4-hydroxybenzoate + H+ (EC 2.4.1.-)
   no enzyme is linked to this step in the database
3. cyanidin 3-O-glucoside-7-O-(6-O-(4-O-(glucosyl)-oxybenzoyl)-glucoside) + 1-O-4-hydroxybenzoyl-β-D-glucose => cyanidin 3-O-glucoside-7-O-(6-O-(4-O-(6-O-(p-hydroxybenzoyl)-glucosyl)-oxybenzoyl)-glucoside) + D-glucopyranose (EC 2.3.1.-)
   enzyme: cyanidin 3-O-glucoside-7-O-(6-O-(4-O-(glucosyl)-oxybenzoyl)-glucoside) acyltransferase, encoded by RcHm_v2.0_Chr2g0176791, RcHm_v2.0_Chr5g0035731, RcHm_v2.0_Chr6g0248941, RcHm_v2.0_Chr6g0248961, RcHm_v2.0_Chr6g0248981, RcHm_v2.0_Chr6g0248991, RcHm_v2.0_Chr6g0249001, RcHm_v2.0_Chr6g0249011, RcHm_v2.0_Chr6g0249021, RcHm_v2.0_Chr6g0249031, RcHm_v2.0_Chr6g0249041, RcHm_v2.0_Chr6g0249071, RcHm_v2.0_Chr6g0249091, RcHm_v2.0_Chr6g0249111, RcHm_v2.0_Chr6g0252481, RcHm_v2.0_Chr6g0252491, RcHm_v2.0_Chr6g0264501, RcHm_v2.0_Chr4g0398271, RcHm_v2.0_Chr4g0398291, RcHm_v2.0_Chr4g0398311, RcHm_v2.0_Chr4g0401601, RcHm_v2.0_Chr4g0401701, RcHm_v2.0_Chr2g0108421

Genes (23): RcHm_v2.0_Chr2g0176791, RcHm_v2.0_Chr5g0035731, RcHm_v2.0_Chr6g0248941, RcHm_v2.0_Chr6g0248961, RcHm_v2.0_Chr6g0248981, RcHm_v2.0_Chr6g0248991, RcHm_v2.0_Chr6g0249001, RcHm_v2.0_Chr6g0249011, RcHm_v2.0_Chr6g0249021, RcHm_v2.0_Chr6g0249031, RcHm_v2.0_Chr6g0249041, RcHm_v2.0_Chr6g0249071, RcHm_v2.0_Chr6g0249091, RcHm_v2.0_Chr6g0249111, RcHm_v2.0_Chr6g0252481, RcHm_v2.0_Chr6g0252491, RcHm_v2.0_Chr6g0264501, RcHm_v2.0_Chr4g0398271, RcHm_v2.0_Chr4g0398291, RcHm_v2.0_Chr4g0398311, RcHm_v2.0_Chr4g0401601, RcHm_v2.0_Chr4g0401701, RcHm_v2.0_Chr2g0108421

The pathway described above is: cyanidin 3,7-diglucoside polyacylation biosynthesis

Identifier: PWY-7464
Pathway class: Anthocyanin Biosynthesis
Linked pathways: cyanidin 3,7-di-O-β-D-glucoside -> cyanidin diglucoside biosynthesis (acyl-glucose dependent)
Expected taxonomic range: Magnoliopsida
Expected taxonomic range: Magnoliopsida
References: PMID 19554240, 7763601, 20971893, 22673029, 24179131

Summary (from the reference record of this pathway):
The occurrence of 7-polyacylated anthocyanins as the main pigments inducing blue color(s) in flowers has been reported from various plant families [PMID 19554240]. Many of them are delphinidin derivatives which have been found in the Campanulaceae family, for instance violdelphin (see violdelphin biosynthesis) [PMID 7763601]. The formation of this pigment, i.e. violdelphin is different from the anthocyanin 3,5-glucoside derivatives, for instance found in the Gentianaceae family (see gentiodelphin biosynthesis) where gentiodelphin fulfills the same function as violdelphin in conferring blue flower colors to this species. The formation of 7-polyacylated cyanidins (this pathway) has its beginning with cyanidin 3,7-di-O-β-D-glucoside which has been formed as a crucial compound before [PMID 20971893, 22673029] (see cyanidin diglucoside biosynthesis (acyl-glucose dependent)). The progression of the cyanidin 3,7-diglucoside polyacylation biosynthesis has been elucidated by enzymes isolated from sepals of Delphinium grandiflorum assayed with cyanidin 3,7-diglucoside derivative intermediates deduced from the delphinidin 3-rutinoside 7-diglucosides of the violdelphin biosynthesis. The noteworthiness of this pathway is the utilization of one acyl-glucose donor, i.e. 1-O-4-hydroxybenzoyl-β-D-glucose by both glucosyltransferases and acetyltransferases which further furnish the cyanidin 7-O-side chain. The donor provides both glucosyl- and p-hydroxybenzoyl groups and in doing so serves as a zwitter donor in the cyanidin 3,7-diglucoside polyacylation biosynthesis [PMID 24179131]. The two acylation steps in the pathway, i.e. the conversion of cyanidin 3,7-di-O-β-D-glucoside to cyanidin 3-O-glucoside-7-O-(6-O-(p-hydroxybenzoyl)-glucoside) and cyanidin 3-O-glucoside-7-O-(6-O-(4-O-(glucosyl)-oxybenzoyl)-glucoside) to cyanidin 3-O-glucoside-7-O-(6-O-(4-O-(6-O-(p-hydroxybenzoyl)-glucosyl)-oxybenzoyl)-glucoside) have been demonstrated in crude extracts from sepals of Delphinium grandiflorum. Although the cDNA (SCPL2) for the acyl-glucose dependent anthocyanin glucoside(s) acyltransferase was obtained the expression in an recombinant organism failed but its molecular function could be confirmed in vivo in white Delphinium varieties where the gene was absent [PMID 24179131]. Two cDNA's encoding for the acyl-glucose dependent anthocyanin 7-O-(6-O-(p-hydroxybenzoyl)-glucoside) glucosyltransferase catalyzing the conversion of cyanidin 3-O-glucoside-7-O-(6-O-(p-hydroxybenzoyl)-glucoside) to cyanidin 3-O-glucoside-7-O-(6-O-(4-O-(glucosyl)-oxybenzoyl)-glucoside) were also isolated, expressed in E. coli and biochemically identified. Both, glucosyltransferase and acyltransferase were localized to the vacuole which coincides with the localization of violdelphin [PMID 24179131] and the occurrence of other enzymes of the pathway [PMID 20971893, 22673029].
